# Phenylalanine, tyrosine and tryptophan biosynthesis - Campylobacter helveticus
KEGG pathway chv00400
Organism: Campylobacter helveticus (Prokaryotes > Bacteria > Campylobacterota > Campylobacter)
Projected from a reference pathway through KEGG orthologs, so not all of it need apply to this organism.
Class: Metabolism > Amino acid metabolism

[Shikimate pathway, phosphoenolpyruvate + erythrose-4P => chorismate (module M00022, complete in this genome)]
1. Phosphoenolpyruvate + D-Erythrose 4-phosphate => 2-Dehydro-3-deoxy-D-arabino-heptonate 7-phosphate. Phosphoenolpyruvate + D-Erythrose 4-phosphate + H2O <=> 2-Dehydro-3-deoxy-D-arabino-heptonate 7-phosphate + Orthophosphate (R01826, EC 2.5.1.54). Catalysed by 3-deoxy-7-phosphoheptulonate synthase: aroG (CHELV3228_1171).
2. 2-Dehydro-3-deoxy-D-arabino-heptonate 7-phosphate => 3-Dehydroquinate. 2-Dehydro-3-deoxy-D-arabino-heptonate 7-phosphate <=> 3-Dehydroquinate + Orthophosphate (R03083, EC 4.2.3.4). Catalysed by 3-dehydroquinate synthase: aroB (CHELV3228_1362).
3. 3-Dehydroquinate <=> 3-Dehydroshikimate. 3-Dehydroquinate <=> 3-Dehydroshikimate + H2O (R03084, EC 4.2.1.10). Catalysed by 3-dehydroquinate dehydratase II: aroD (CHELV3228_1259).
4. 3-Dehydroshikimate <=> Shikimate. Shikimate + NADP+ <=> 3-Dehydroshikimate + NADPH + H+ (R02413, EC 1.1.1.25). Catalysed by shikimate dehydrogenase: aroE (CHELV3228_0736).
5. Shikimate => Shikimate 3-phosphate. ATP + Shikimate <=> ADP + Shikimate 3-phosphate (R02412, EC 2.7.1.71). Catalysed by shikimate kinase: aroK (CHELV3228_1600).
6. Shikimate 3-phosphate <=> 5-O-(1-Carboxyvinyl)-3-phosphoshikimate. Phosphoenolpyruvate + Shikimate 3-phosphate <=> Orthophosphate + 5-O-(1-Carboxyvinyl)-3-phosphoshikimate (R03460, EC 2.5.1.19). Catalysed by 3-phosphoshikimate 1-carboxyvinyltransferase: aroA (CHELV3228_1195).
7. 5-O-(1-Carboxyvinyl)-3-phosphoshikimate => Chorismate. 5-O-(1-Carboxyvinyl)-3-phosphoshikimate <=> Chorismate + Orthophosphate (R01714, EC 4.2.3.5). Catalysed by chorismate synthase: aroC (CHELV3228_1486).

[Tryptophan biosynthesis, chorismate => tryptophan (module M00023, complete in this genome)]
1. Chorismate => Anthranilate. Chorismate + Ammonia <=> Anthranilate + Pyruvate + H2O (R00985, EC 4.1.3.27). Catalysed by anthranilate synthase component I: trpE (CHELV3228_1103); anthranilate synthase/phosphoribosyltransferase: trpDG (CHELV3228_1104). Alternatively: Chorismate + L-Glutamine <=> Anthranilate + Pyruvate + L-Glutamate (R00986, EC 4.1.3.27). Catalysed by anthranilate synthase component I: trpE; anthranilate synthase/phosphoribosyltransferase: trpDG.
2. Anthranilate <=> N-(5-Phospho-D-ribosyl)anthranilate. N-(5-Phospho-D-ribosyl)anthranilate + Diphosphate <=> Anthranilate + 5-Phospho-alpha-D-ribose 1-diphosphate (R01073, EC 2.4.2.18). Catalysed by anthranilate synthase/phosphoribosyltransferase: trpDG.
3. N-(5-Phospho-D-ribosyl)anthranilate <=> 1-(2-Carboxyphenylamino)-1-deoxy-D-ribulose 5-phosphate (R03509, EC 5.3.1.24). Catalysed by phosphoribosylanthranilate isomerase: trpF (CHELV3228_1105).
4. 1-(2-Carboxyphenylamino)-1-deoxy-D-ribulose 5-phosphate <=> Indoleglycerol phosphate. 1-(2-Carboxyphenylamino)-1-deoxy-D-ribulose 5-phosphate <=> Indoleglycerol phosphate + CO2 + H2O (R03508, EC 4.1.1.48). Catalysed by indole-3-glycerol phosphate synthase: trpC (CHELV3228_0455).
5. Indoleglycerol phosphate <=> L-Tryptophan. L-Serine + Indoleglycerol phosphate <=> L-Tryptophan + D-Glyceraldehyde 3-phosphate + H2O (R02722, EC 4.2.1.20). Catalysed by tryptophan synthase alpha chain: trpA (CHELV3228_1107); tryptophan synthase beta chain: trpB (CHELV3228_1106).

[Tyrosine biosynthesis, chorismate => HPP => tyrosine (module M00025, partly present)]
1. Chorismate <=> Prephenate (R01715, EC 5.4.99.5). Catalysed by chorismate mutase / prephenate dehydratase: pheA (CHELV3228_1236).
2. Prephenate <=> 3-(4-Hydroxyphenyl)pyruvate. Prephenate + NAD+ <=> 3-(4-Hydroxyphenyl)pyruvate + CO2 + NADH + H+ (R01728, EC 1.3.1.12). Catalysed by prephenate dehydrogenase: tyrA (CHELV3228_0269).
3. 3-(4-Hydroxyphenyl)pyruvate <=> L-Tyrosine. L-Tyrosine + 2-Oxoglutarate <=> 3-(4-Hydroxyphenyl)pyruvate + L-Glutamate (R00734, EC 2.6.1.1, 2.6.1.9). Catalysed by aspartate aminotransferase: aspB (CHELV3228_1250); histidinol-phosphate aminotransferase: hisC (CHELV3228_0590).

[Further reactions]
* Prephenate => Phenylpyruvate. Prephenate <=> Phenylpyruvate + H2O + CO2 (R01373, EC 4.2.1.51). Catalysed by chorismate mutase / prephenate dehydratase: pheA.
* Phenylpyruvate <=> L-Phenylalanine. L-Phenylalanine + 2-Oxoglutarate <=> Phenylpyruvate + L-Glutamate (R00694, EC 2.6.1.1, 2.6.1.9). Catalysed by aspartate aminotransferase: aspB; histidinol-phosphate aminotransferase: hisC.
* L-Arogenate => L-Phenylalanine. L-Arogenate <=> L-Phenylalanine + H2O + CO2 (R00691, EC 4.2.1.51). Catalysed by chorismate mutase / prephenate dehydratase: pheA.
* Indoleglycerol phosphate <=> Indole. Indoleglycerol phosphate <=> Indole + D-Glyceraldehyde 3-phosphate (R02340, EC 4.2.1.20). Catalysed by tryptophan synthase alpha chain: trpA; tryptophan synthase beta chain: trpB.
* Indole => L-Tryptophan. L-Serine + Indole <=> L-Tryptophan + H2O (R00674, EC 4.2.1.20). Catalysed by tryptophan synthase alpha chain: trpA; tryptophan synthase beta chain: trpB.

[Modules complete in this genome]
* Shikimate pathway, phosphoenolpyruvate + erythrose-4P => chorismate (M00022)
* Tryptophan biosynthesis, chorismate => tryptophan (M00023)
